Organism: Nocardioides gansuensis. Proteins placed by automatic annotation (unreviewed entries).

Sub-pathway: 2-amino-4-hydroxy-6-hydroxymethyl-7,8-dihydropteridine diphosphate from 7,8-dihydroneopterin triphosphate
Step 3 of 4: dihydroneopterin aldolase (EC 4.1.2.25). Genes: folB (DDE18_13455, A0A2T8F9P8)
  7,8-dihydroneopterin = 6-hydroxymethyl-7,8-dihydropterin + glycolaldehyde [RHEA:10540]
Step 4 of 4: 2-amino-4-hydroxy-6-hydroxymethyldihydropteridine diphosphokinase (EC 2.7.6.3). Genes: folK (DDE18_13460, A0A2T8F9T8)
  6-hydroxymethyl-7,8-dihydropterin + ATP = (7,8-dihydropterin-6-yl)methyl diphosphate + AMP + H(+) [RHEA:11412]

Sub-pathway: 7,8-dihydrofolate from 2-amino-4-hydroxy-6-hydroxymethyl-7,8-dihydropteridine diphosphate and 4-aminobenzoate
Step 1 of 2: dihydropteroate synthase (EC 2.5.1.15). Genes: folP (DDE18_20345, A0A2T8F5E3)
  (7,8-dihydropterin-6-yl)methyl diphosphate + 4-aminobenzoate = 7,8-dihydropteroate + diphosphate [RHEA:19949]

Sub-pathway: 5,6,7,8-tetrahydrofolate from 7,8-dihydrofolate
Step 1 of 1: dihydrofolate reductase (EC 1.5.1.3). Genes: DDE18_15220 (A0A2T8F8H9)
  (6S)-5,6,7,8-tetrahydrofolate + NADP(+) = 7,8-dihydrofolate + NADPH + H(+) [RHEA:15009]

Not placed at a step:
Other members. Genes: folP (DDE18_02500, A0A2T8FFM6)

Pathway: tetrahydrofolate biosynthesis (cofactor biosynthesis) in Nocardioides gansuensis.
